Organism: Glycine max
Source: MapMan bin assignment (MapMan store resource 533)

Sulphurylase (3):
glyma.14g020700, LOC100801820, LOC100814736

Synthase complex (4):
LOC100793056 LOC100786918 LOC100527353 glyma.07g235000

MapMan bin: Coenzyme metabolism > molybdenum cofactor biosynthesis > molybdopterin biosynthesis
Identifier: 7.1.2
Parent bin: Coenzyme metabolism > molybdenum cofactor biosynthesis
Child terms with annotated genes: Coenzyme metabolism > molybdenum cofactor biosynthesis > molybdopterin biosynthesis > sulphurylase (CNX5) (3); Coenzyme metabolism > molybdenum cofactor biosynthesis > molybdopterin biosynthesis > molybdopterin synthase complex (4)
